Siroheme biosynthesis in Desulforapulum autotrophicum HRM2

Class: Porphyrin-containing compound metabolism. Proteins placed by automatic annotation (unreviewed entries).

Sub-pathway: sirohydrochlorin from precorrin-2
Step 1 of 1: precorrin-2 dehydrogenase (EC 1.3.1.76). Genes: cysG (HRM2_10890, C0QLB5)
  precorrin-2 + NAD(+) = sirohydrochlorin + NADH + 2 H(+) [RHEA:15613]

Not placed at a step:
Other members. Genes: hemD (HRM2_35960, C0Q9U3)
